S-adenosyl-L-methionine biosynthesis in Pseudoduganella armeniaca

Class: Amino-acid biosynthesis. Proteins placed by automatic annotation (unreviewed entries).

Sub-pathway: S-adenosyl-L-methionine from L-methionine
Step 1 of 1: methionine adenosyltransferase (EC 2.5.1.6). Genes: metK (C9I28_27025, A0A2R4CH45)
  L-methionine + ATP + H2O = S-adenosyl-L-methionine + phosphate + diphosphate [RHEA:21080]
